One subsystem of EMBL GEMs Hyphomonas polymorpha PS728, a genome-scale metabolic model of Hyphomonas polymorpha PS728: 8 reactions and 8 genes.
The model file names no subsystems; reactions are grouped by the subsystem or pathway that their identifiers have in BiGG, VMH, KEGG or MetaCyc, so a group may be only a fragment of its pathway.

reaction | equation | compartment | EC | gene rule | PMID
Agmatine deaminase | Agmatine + H2O → H+ + Ammonium + N-Carbamoylputrescine | cytosol | 3.5.3.12 | WP_035600239.1 | -
N-carbamoylputrescine amidohydrolase | 2 H+ + 2 H2O + N-Carbamoylputrescine → Bicarbonate + Ammonium + Putrescine | cytosol | - | WP_035594746.1 | -
Allantoinase | Allantoin + H2O → Allantoate + H+ | cytosol | 3.5.2.5 | WP_035594742.1 or WP_051612538.1 or WP_084324408.1 | -
L-glutamate ferredoxin oxidoreductase | 2-Oxoglutarate + L-Glutamine + 2 H+ + 2 Reduced ferredoxin → 2 L-Glutamate + 2 Oxidized ferredoxin | cytosol | 1.4.7.1 | WP_035597718.1 | -
GLYCL 2 | CO2 + 5,10-Methylenetetrahydrofolate + Nicotinamide adenine dinucleotide - reduced + Ammonium → Glycine + Nicotinamide adenine dinucleotide + 5,6,7,8-Tetrahydrofolate | cytosol | 2.1.2.10 | WP_035598116.1 | -
Carboxylic acid dissociation | CO2 + H2O ⇌ Carbonic acid | cytosol | - | WP_035597304.1 | -
Nitrate reductase (Ubiquinol-8) | Ubiquinol-8 [cytosol] + Nitrate [periplasm] → Ubiquinone-8 [cytosol] + H2O [periplasm] + Nitrite [periplasm] | several | - | - | -
Ureidoglycolate hydrolase | 2 H+ + H2O + (-)-Ureidoglycolate → CO2 + Glyoxylate + 2 Ammonium | cytosol | 3.5.3.19 | - | -

Genes: WP_035600239.1, WP_035594742.1, WP_051612538.1, WP_084324408.1, WP_035594746.1, WP_035597718.1, WP_035598116.1, WP_035597304.1

Subsystem: Nitrogen metabolism